MapMan bin: Protein translocation > chloroplast > inner envelope TIC translocation system > TIC-20 complex > component Tic100
Species: Spirodela polyrhiza
Database: MapMan bin assignment (MapMan store resource 545)
Identifier: 23.1.3.1.3
Parent bin: Protein translocation > chloroplast > inner envelope TIC translocation system > TIC-20 complex

Genes assigned to this bin (1):
- spipo9g0033200
